Organism: Ornithinimicrobium pratense. Proteins placed by automatic annotation (unreviewed entries).

Sub-pathway: dimethylallyl diphosphate from (2E)-4-hydroxy-3-methylbutenyl diphosphate
Step 1 of 1: 4-hydroxy-3-methylbut-2-enyl diphosphate reductase (EC 1.17.7.4). Genes: ispH (FY030_11710, A0A5J6V901)
  dimethylallyl diphosphate + 2 oxidized [2Fe-2S]-[ferredoxin] + H2O = (2E)-4-hydroxy-3-methylbut-2-enyl diphosphate + 2 reduced [2Fe-2S]-[ferredoxin] + 2 H(+) [RHEA:24825]
  isopentenyl diphosphate + 2 oxidized [2Fe-2S]-[ferredoxin] + H2O = (2E)-4-hydroxy-3-methylbut-2-enyl diphosphate + 2 reduced [2Fe-2S]-[ferredoxin] + 2 H(+) [RHEA:24488]

Sub-pathway: dimethylallyl diphosphate from isopentenyl diphosphate
Step 1 of 1: isopentenyl-diphosphate Delta-isomerase (EC 5.3.3.2). Genes: idi (FY030_00340, A0A5J6V9N2)
  isopentenyl diphosphate = dimethylallyl diphosphate [RHEA:23284]

Pathway: dimethylallyl diphosphate biosynthesis (isoprenoid biosynthesis) in Ornithinimicrobium pratense.
